Organism: Pseudoclavibacter endophyticus. Proteins placed by automatic annotation (unreviewed entries).

Member: beta-ketoacyl-[acyl-carrier-protein] synthase I (EC 2.3.1.41); beta-ketoacyl-[acyl-carrier-protein] synthase II (EC 2.3.1.179). Genes: F8O04_07110 (A0A6H9WUW0)
  a fatty acyl-[ACP] + malonyl-[ACP] + H(+) = a 3-oxoacyl-[ACP] + holo-[ACP] + CO2 [RHEA:22836]
  (9Z)-hexadecenoyl-[ACP] + malonyl-[ACP] + H(+) = 3-oxo-(11Z)-octadecenoyl-[ACP] + holo-[ACP] + CO2 [RHEA:55040]
Other members. Genes: F8O04_05235 (A0A6H9WNH8), acpP (F8O04_07115, A0A6H9WQK3)

Pathway: fatty acid biosynthesis (lipid metabolism) in Pseudoclavibacter endophyticus.
